Organism: Marchantia polymorpha
Source: MapMan bin assignment (PLAZA 5.0)

Genes assigned to this bin (1):
- Mapoly0029s0045

MapMan bin: Cell cycle organisation > cytokinesis > phragmoplast microtubule organization > phragmoplast integrity regulator (Kinesin-12)
Identifier: 13.4.3.7
Parent bin: Cell cycle organisation > cytokinesis > phragmoplast microtubule organization
